L-cysteine biosynthesis in Clostridium thermopalmarium DSM 5974

Class: Amino-acid biosynthesis. Proteins placed by automatic annotation (unreviewed entries).

Sub-pathway: L-cysteine from L-serine
Step 1 of 2: serine O-acetyltransferase (EC 2.3.1.30). Genes: cysE (CPAL_09100, A0A2T0AV00)
  L-serine + acetyl-CoA = O-acetyl-L-serine + CoA [RHEA:24560]
Step 2 of 2: cysteine synthase (EC 2.5.1.47). Genes: cysK1_2 (CPAL_18750, A0A2T0AP45), cysK1_1 (CPAL_02880, A0A2T0AZK4)
  O-acetyl-L-serine + hydrogen sulfide = L-cysteine + acetate [RHEA:14829]
